One subsystem of 698956.3 (emmamglass/Gardnerella_Pangenome), a genome-scale metabolic model of Gardnerella lacydonensis: 5 reactions and 4 genes.
The model file names no subsystems; reactions are grouped by the subsystem or pathway that their identifiers have in BiGG, VMH, KEGG or MetaCyc, so a group may be only a fragment of its pathway.
Gene identifiers with a prefix, such as clt:CM240_0372, appear to be sequence matches in KEGG and can belong to other species.

1. 5-amino-6-(5-phosphoribitylamino)uracil phosphatase, EC 3.1.3.-, 3.1.3.104
   5-Amino-6--5-phosphoribitylaminouracil + H2O => 4--1-D-Ribitylamino-5-aminouracil + Phosphate  (cytosol)
   Genes: clt:CM240_0372

2. Fad Pyrophosphatase, EC 3.6.1.18, 3.6.1.9
   H2O + FAD => AMP + FMN + 2 H+  (cytosol)

3. ATP:riboflavin 5'-phosphotransferase, EC 2.7.1.26
   Riboflavin + ATP <=> ADP + FMN  (cytosol)
   Genes: gvg:HMPREF0421_20346 or pra:PALO_10240 or sbr:SY1_23010

4. ATP:FMN adenylyltransferase, EC 2.7.7.2
   ATP + FMN => FAD + PPi  (cytosol)
   Genes: gvg:HMPREF0421_20346 or sbr:SY1_23010

5. Fmn Hydrolase, EC 3.1.3.-, 3.1.3.102, 3.1.3.2
   H2O + FMN => Phosphate + H+ + Riboflavin  (cytosol)
   Genes: pra:PALO_10240

Subsystem: Riboflavin metabolism